S-adenosyl-L-methionine biosynthesis in Flavimaricola marinus

Class: Amino-acid biosynthesis. Proteins placed by automatic annotation (unreviewed entries).

Sub-pathway: S-adenosyl-L-methionine from L-methionine
Step 1 of 1: methionine adenosyltransferase (EC 2.5.1.6). Genes: metK (LOM8899_02612, A0A238LHU7)
  L-methionine + ATP + H2O = S-adenosyl-L-methionine + phosphate + diphosphate [RHEA:21080]
